Mammary gland development: involution - stage 4 of 4
Organism: Pan troglodytes. WikiPathways WP2815.
This pathway was inferred from Homo sapiens pathway WP2815.gpml (WP2815_r137180) with a 90.0% conversion rate.
Classified as: milk secreting cell; regulatory pathway

After pregnancy and lactation, the mammary gland undergoes a tissue remodeling process, known as involution. This process is characterized by the alveoli degeneration through apoptosis.
CHI3L1 inhibits mammary epithelial cell differentiation and polarization in the presence of lactogenic hormones, such as prolactin, hydrocortisone and insulin. CHI3L1 suppress CDH1 and increases MMP9 and this is an important process for involution 1.
In the SOCS3-STAT3 signaling pathway, STAT5 induces SOCS3, which binds to its receptor, IL6ST. Then, IL6ST activates STAT3 2. SOCS3/STAT3 signaling pathway is associated with MYC and, thereafter, with MYC target genes such as TP53, BAX and E2F1. Changes in the SOCS3/STAT3 signaling pathway affect MYC. As SOCS3 has an anti-apoptotic function and MYC an apoptotic function, SOCS3 is considered an important regulator of involution 3.

How the pathway is wired (the order is not curated; it follows the arrows of the diagram):
1. [Embryonic development] leads to [Puberty]
2. [Puberty] leads to [Pregnancy and lactation]
3. [Pregnancy and lactation] leads to [Involution]
4. CHI3L1 leads to MMP9 (PMID 21991364)
5. CHI3L1 inhibits CDH1 (PMID 21991364)
6. STAT5 leads to SOCS3 (PMID 16231422)
7. SOCS3 leads to IL6ST (PMID 16231422)
8. IL6ST leads to STAT3 (PMID 16231422)
9. STAT3 leads to MYC (dashed line; PMID 17377501)
10. MYC leads to TP53 (PMID 17377501)
11. MYC leads to BAX (PMID 17377501)
12. MYC leads to E2F1 (PMID 17377501)

Members (10): CHI3L1, SOCS3, MYC, MMP9, E2F1, STAT3, TP53, BAX, CDH1, IL6ST

Linked pathways: Puberty; Involution; Pregnancy and lactation; Embryonic development
Diagram labels: Mammary gland development pathway; SOCS3-STAT3 signaling pathway
References:
- Hennighausen L et al. (2005) Information networks in the mammary gland. Nat Rev Mol Cell Biol. PMID 16231422
- Sutherland KD et al. (2007) Knocking off SOCS genes in the mammary gland. Cell Cycle. PMID 17377501
- Scully S et al. (2011) Inhibitory activity of YKL-40 in mammary epithelial cell differentiation and polarization induced by lactogenic hormones: a role in mammary tissue involution. PLoS One. PMID 21991364